# Carbohydrate metabolism > fermentation > lactic acid fermentation

Organism: Sorghum bicolor
Source: MapMan bin assignment (PLAZA 5.0)

Carbohydrate metabolism > fermentation > lactic acid fermentation > L-lactate dehydrogenase (2):
LOC8085169, LOC8085170

Identifier: 3.11.2
Parent bin: Carbohydrate metabolism > fermentation
Child terms with annotated genes: Carbohydrate metabolism > fermentation > lactic acid fermentation > L-lactate dehydrogenase (2)
